Molybdopterin biosynthesis in Lampropedia cohaerens

Class: Cofactor biosynthesis. Proteins placed by automatic annotation (unreviewed entries).

Member: molybdopterin adenylyltransferase (EC 2.7.7.75). Genes: mogA (AAV94_04990, A0A0U1Q139)
  molybdopterin + ATP + H(+) = adenylyl-molybdopterin + diphosphate [RHEA:31331]
Member: molybdopterin molybdotransferase (EC 2.10.1.1). Genes: AAV94_11850 (A0A0U1PXV3)
  adenylyl-molybdopterin + molybdate = Mo-molybdopterin + AMP + H(+) [RHEA:35047]
Member: GTP 3',8-cyclase (EC 4.1.99.22). Genes: moaA (AAV94_09960, A0A0U1PY88), moaA (AAV94_06955, A0A0U1Q0D8)
  GTP + AH2 + S-adenosyl-L-methionine = (8S)-3',8-cyclo-7,8-dihydroguanosine 5'-triphosphate + 5'-deoxyadenosine + L-methionine + A + H(+) [RHEA:49576]
Member: cyclic pyranopterin monophosphate synthase (EC 4.6.1.17). Genes: moaC (AAV94_09955, A0A0U1PYD7)
  (8S)-3',8-cyclo-7,8-dihydroguanosine 5'-triphosphate = cyclic pyranopterin phosphate + diphosphate [RHEA:49580]
